Energy Metabolism in Peptoniphilus rhinitidis 1 13
Subsystem of EMBL GEMs Peptoniphilus rhinitidis 1 13, a genome-scale metabolic model of Peptoniphilus rhinitidis 1 13. It holds 3 reactions and 3 genes.
The model file names no subsystems; reactions are grouped by the subsystem or pathway that their identifiers have in BiGG, VMH, KEGG or MetaCyc, so a group may be only a fragment of its pathway.

1. Quinon:iron(III) oxidoreductase
   2 Fe3+ [extracellular space] + Ubiquinol [cytosol] -> 2 Fe2+ [extracellular space] + 2 H+ [extracellular space] + Ubiquinone [cytosol]

2. NAD:FAD oxidoreductase
   FADH2 + 2 NAD+ + Ferredoxin (reduced form 4:2) <-> FAD + 2 NADH + Ferredoxin (oxidized form 4:2)  (cytosol)
   Genes: WP_010247537.1 and WP_010247539.1

3. NADH dehydrogenase
   3 H+ [cytosol] + NADH [cytosol] + Ubiquinone [cytosol] -> NAD+ [cytosol] + 2 H+ [extracellular space] + Ubiquinol [cytosol]
   Genes: WP_010242051.1